Pathway: Phenylalanine, tyrosine and tryptophan biosynthesis - Dickeya solani IPO 2222
KEGG pathway dso00400
Organism: Dickeya solani IPO 2222 (Prokaryotes > Bacteria > Enterobacteria > Dickeya)
Derived from the reference map by orthology, which does not show that the pathway is active here.
Class: Metabolism > Amino acid metabolism

Shikimate pathway, phosphoenolpyruvate + erythrose-4P => chorismate (module M00022, complete in this genome)
1) Phosphoenolpyruvate + D-Erythrose 4-phosphate => 2-Dehydro-3-deoxy-D-arabino-heptonate 7-phosphate. Phosphoenolpyruvate + D-Erythrose 4-phosphate + H2O <=> 2-Dehydro-3-deoxy-D-arabino-heptonate 7-phosphate + Orthophosphate (R01826, EC 2.5.1.54). Catalysed by 3-deoxy-7-phosphoheptulonate synthase: A4U42_00670, A4U42_03775, A4U42_15465.
2) 2-Dehydro-3-deoxy-D-arabino-heptonate 7-phosphate => 3-Dehydroquinate. 2-Dehydro-3-deoxy-D-arabino-heptonate 7-phosphate <=> 3-Dehydroquinate + Orthophosphate (R03083, EC 4.2.3.4). Catalysed by 3-dehydroquinate synthase: aroB (A4U42_07130).
3) 3-Dehydroquinate <=> 3-Dehydroshikimate. 3-Dehydroquinate <=> 3-Dehydroshikimate + H2O (R03084, EC 4.2.1.10). Catalysed by 3-dehydroquinate dehydratase II: A4U42_10525.
4) 3-Dehydroshikimate <=> Shikimate. Shikimate + NADP+ <=> 3-Dehydroshikimate + NADPH + H+ (R02413, EC 1.1.1.25). Catalysed by shikimate dehydrogenase: A4U42_06650, A4U42_10840.
5) Shikimate => Shikimate 3-phosphate. ATP + Shikimate <=> ADP + Shikimate 3-phosphate (R02412, EC 2.7.1.71). Catalysed by shikimate kinase: aroK (A4U42_07135), A4U42_14290.
6) Shikimate 3-phosphate <=> 5-O-(1-Carboxyvinyl)-3-phosphoshikimate. Phosphoenolpyruvate + Shikimate 3-phosphate <=> Orthophosphate + 5-O-(1-Carboxyvinyl)-3-phosphoshikimate (R03460, EC 2.5.1.19). Catalysed by 3-phosphoshikimate 1-carboxyvinyltransferase: A4U42_18615.
7) 5-O-(1-Carboxyvinyl)-3-phosphoshikimate => Chorismate. 5-O-(1-Carboxyvinyl)-3-phosphoshikimate <=> Chorismate + Orthophosphate (R01714, EC 4.2.3.5). Catalysed by chorismate synthase: A4U42_02120.

Tryptophan biosynthesis, chorismate => tryptophan (module M00023, complete in this genome)
1) Chorismate => Anthranilate. Chorismate + Ammonia <=> Anthranilate + Pyruvate + H2O (R00985, EC 4.1.3.27). Catalysed by anthranilate synthase component I: A4U42_19415; anthranilate synthase component II: A4U42_19410. Alternatively: Chorismate + L-Glutamine <=> Anthranilate + Pyruvate + L-Glutamate (R00986, EC 4.1.3.27). Catalysed by anthranilate synthase component I: A4U42_19415; anthranilate synthase component II: A4U42_19410.
2) Anthranilate <=> N-(5-Phospho-D-ribosyl)anthranilate. N-(5-Phospho-D-ribosyl)anthranilate + Diphosphate <=> Anthranilate + 5-Phospho-alpha-D-ribose 1-diphosphate (R01073, EC 2.4.2.18). Catalysed by anthranilate phosphoribosyltransferase: A4U42_19405.
3) N-(5-Phospho-D-ribosyl)anthranilate <=> 1-(2-Carboxyphenylamino)-1-deoxy-D-ribulose 5-phosphate (R03509, EC 5.3.1.24). Catalysed by indole-3-glycerol phosphate synthase / phosphoribosylanthranilate isomerase: A4U42_19400.
4) 1-(2-Carboxyphenylamino)-1-deoxy-D-ribulose 5-phosphate <=> Indoleglycerol phosphate. 1-(2-Carboxyphenylamino)-1-deoxy-D-ribulose 5-phosphate <=> Indoleglycerol phosphate + CO2 + H2O (R03508, EC 4.1.1.48). Catalysed by indole-3-glycerol phosphate synthase / phosphoribosylanthranilate isomerase: A4U42_19400.
5) Indoleglycerol phosphate <=> L-Tryptophan. L-Serine + Indoleglycerol phosphate <=> L-Tryptophan + D-Glyceraldehyde 3-phosphate + H2O (R02722, EC 4.2.1.20). Catalysed by tryptophan synthase alpha chain: A4U42_19390; tryptophan synthase beta chain: A4U42_19395.

Phenylalanine biosynthesis, chorismate => phenylpyruvate => phenylalanine (module M00024, complete in this genome)
1) Chorismate <=> Prephenate (R01715, EC 5.4.99.5). Catalysed by chorismate mutase: A4U42_11430; chorismate mutase / prephenate dehydratase: pheA (A4U42_03765); chorismate mutase / prephenate dehydrogenase: tyrA (A4U42_03770).
2) Prephenate => Phenylpyruvate. Prephenate <=> Phenylpyruvate + H2O + CO2 (R01373, EC 4.2.1.51, 4.2.1.91). Catalysed by cyclohexadienyl dehydratase: A4U42_05075; chorismate mutase / prephenate dehydratase: pheA.
3) Phenylpyruvate <=> L-Phenylalanine. L-Phenylalanine + 2-Oxoglutarate <=> Phenylpyruvate + L-Glutamate (R00694, EC 2.6.1.1, 2.6.1.57, 2.6.1.9). Catalysed by aspartate aminotransferase: A4U42_02470, A4U42_17215; aspartate aminotransferase: A4U42_00780; histidinol-phosphate aminotransferase: A4U42_18670; aromatic-amino-acid transaminase: A4U42_05095.

Tyrosine biosynthesis, chorismate => HPP => tyrosine (module M00025, complete in this genome)
1) Chorismate <=> Prephenate. Reaction R01715 (A4U42_11430, pheA, tyrA), as in step 1 of module M00024.
2) Prephenate <=> 3-(4-Hydroxyphenyl)pyruvate. Prephenate + NAD+ <=> 3-(4-Hydroxyphenyl)pyruvate + CO2 + NADH + H+ (R01728, EC 1.3.1.12). Catalysed by chorismate mutase / prephenate dehydrogenase: tyrA.
3) 3-(4-Hydroxyphenyl)pyruvate <=> L-Tyrosine. L-Tyrosine + 2-Oxoglutarate <=> 3-(4-Hydroxyphenyl)pyruvate + L-Glutamate (R00734, EC 2.6.1.1, 2.6.1.57, 2.6.1.9). Catalysed by aspartate aminotransferase: A4U42_02470, A4U42_17215; aspartate aminotransferase: A4U42_00780; histidinol-phosphate aminotransferase: A4U42_18670; aromatic-amino-acid transaminase: A4U42_05095.

Further reactions
* Prephenate => L-Arogenate. Oxaloacetate + L-Arogenate <=> L-Aspartate + Prephenate (R01731, EC 2.6.1.57). Catalysed by aromatic-amino-acid transaminase: A4U42_05095.
* L-Arogenate => L-Phenylalanine. L-Arogenate <=> L-Phenylalanine + H2O + CO2 (R00691, EC 4.2.1.51, 4.2.1.91). Catalysed by cyclohexadienyl dehydratase: A4U42_05075; chorismate mutase / prephenate dehydratase: pheA.
* Indoleglycerol phosphate <=> Indole. Indoleglycerol phosphate <=> Indole + D-Glyceraldehyde 3-phosphate (R02340, EC 4.2.1.20). Catalysed by tryptophan synthase alpha chain: A4U42_19390; tryptophan synthase beta chain: A4U42_19395.
* Indole => L-Tryptophan. L-Serine + Indole <=> L-Tryptophan + H2O (R00674, EC 4.2.1.20). Catalysed by tryptophan synthase alpha chain: A4U42_19390; tryptophan synthase beta chain: A4U42_19395.

Modules complete in this genome
* Shikimate pathway, phosphoenolpyruvate + erythrose-4P => chorismate (M00022)
* Tryptophan biosynthesis, chorismate => tryptophan (M00023)
* Phenylalanine biosynthesis, chorismate => phenylpyruvate => phenylalanine (M00024)
* Tyrosine biosynthesis, chorismate => HPP => tyrosine (M00025)
